TRAF1: predicted functional interactions
Reactome functional interaction network. Organism: Homo sapiens.

- TRAF1 has a predicted functional interaction (classifier score) with CHUK (0.89), IKBKB (0.89), LTBR (0.89), RNF31 (0.91), TNFRSF4 (0.94), TNFRSF9 (0.92).